CDP-diacylglycerol biosynthesis in Streptomyces antnestii

Class: Phospholipid metabolism. Proteins placed by automatic annotation (unreviewed entries).

Sub-pathway: CDP-diacylglycerol from sn-glycerol 3-phosphate
Step 3 of 3: phosphatidate cytidylyltransferase (EC 2.7.7.41). Genes: EOT10_21585 (A0A437PJZ9)
  a 1,2-diacyl-sn-glycero-3-phosphate + CTP + H(+) = a CDP-1,2-diacyl-sn-glycerol + diphosphate [RHEA:16229]
